Type II secretion/Type IV pili in Sphaerobacter thermophilus DSM 20745

Genome GCF_000024985.1 (Other_Bacteria); 2 of 27 orthologous groups present.

- GspO, Type II secretion system/type IV prepilin peptidase GspO/PulO/PilD (COG1989): STHE_RS16325 (WP_012873702.1, 242 aa)
- PilF, Type IV pilus assembly pilotin PilF, contains TPR repeats (COG3063): STHE_RS06185 (WP_012871714.1, 643 aa), STHE_RS11705 (WP_012872795.1, 826 aa)
Not found in this genome: EpsS (COG6003), FimT (COG4970), GspC (COG3031), GspD (COG1450), GspE (COG2804), GspF (COG1459), GspL (COG4972), GspM (COG3166), GspN (COG6001), GspO (COG2165), GspS (COG6002), ComE (COG4796), PulJ (COG4795), PilO (COG3167), FimV (COG3170), PilA (COG4969), PilE (COG4968), PilJ (COG6004), PilT (COG2805), PilV (COG4967), PilW (COG4966), PilX (COG4726), PilY1 (COG3419), PilX2 (COG6006), PilY2 (COG6005)
